Organism: Idiomarina fontislapidosi. Proteins placed by automatic annotation (unreviewed entries).

Sub-pathway: ppGpp from GDP
Step 1 of 1: guanosine-3',5'-bis(diphosphate) 3'-diphosphatase (EC 3.1.7.2). Genes: CWE25_04940 (A0A432Y7V1)
  guanosine 3',5'-bis(diphosphate) + H2O = GDP + diphosphate + H(+) [RHEA:14253]

Pathway: ppGpp biosynthesis (purine metabolism) in Idiomarina fontislapidosi.
